LPS lipid A biosynthesis in Planotetraspora thailandica

Class: Bacterial outer membrane biogenesis. Proteins placed by automatic annotation (unreviewed entries).

Member: UDP-N-acetylglucosamine diphosphorylase (EC 2.7.7.23); glucosamine-1-phosphate N-acetyltransferase (EC 2.3.1.157). Genes: glmU (Pth03_12890, A0A8J3UYC0)
  N-acetyl-alpha-D-glucosamine 1-phosphate + UTP + H(+) = UDP-N-acetyl-alpha-D-glucosamine + diphosphate [RHEA:13509]
  alpha-D-glucosamine 1-phosphate + acetyl-CoA = N-acetyl-alpha-D-glucosamine 1-phosphate + CoA + H(+) [RHEA:13725]
